NAD Metabolism in Capnocytophaga cynodegmi DSM 19736 E6447
Subsystem of EMBL GEMs Capnocytophaga cynodegmi DSM 19736 E6447, a genome-scale metabolic model of Capnocytophaga cynodegmi DSM 19736 E6447. It holds 6 reactions and 6 genes.
The model file names no subsystems; reactions are grouped by the subsystem or pathway that their identifiers have in BiGG, VMH, KEGG or MetaCyc, so a group may be only a fragment of its pathway.

1. Nicotinate-mononucleotide adenylyltransferase (NADS2), EC 6.3.5.1
   ATP + Deamino-NAD+ + L-Glutamine + H2O -> AMP + L-Glutamate + H+ + NAD+ + Diphosphate  (cytosol)
   Genes: WP_018278449.1 or WP_018279859.1

2. Nicotinamide ribonucleotide phosphohydrolase (NMNHYD), EC 3.1.3.5
   H2O + NMN -> Phosphate + N Ribosylnicotinamide C11H15N2O5  (cytosol)
   Genes: WP_018279984.1 or WP_026193947.1

3. Purine nucleoside phosphorylase (PNP), EC 2.4.2.1
   Phosphate + N Ribosylnicotinamide C11H15N2O5 <-> H+ + Nicotinamide + Alpha-D-Ribose 1-phosphate  (cytosol)
   Genes: WP_018279239.1 or WP_026193822.1

4. Nucleotide phosphatase (NP1), EC 2.4.2.1
   H+ + Nicotinate + Alpha-D-Ribose 1-phosphate -> Phosphate + Nicotinate D-ribonucleoside  (cytosol)
   Genes: WP_026193822.1

5. Nicotinate D-ribonucleotide synthase (ATP) (NICRNS), EC 2.7.1.173
   ATP + Nicotinate D-ribonucleoside -> ADP + H+ + Nicotinate D-ribonucleotide  (cytosol)
   Genes: WP_026193947.1

6. 5'-nucleotidase (NT5C), EC 3.1.3.5
   H2O + Nicotinate D-ribonucleotide -> Phosphate + Nicotinate D-ribonucleoside  (cytosol)
   Genes: WP_018279984.1

Genes: WP_018278449.1, WP_018279859.1, WP_026193947.1, WP_018279984.1, WP_026193822.1, WP_018279239.1